UMP biosynthesis via de novo pathway in Amphibacillus marinus

Class: Pyrimidine metabolism. Proteins placed by automatic annotation (unreviewed entries).

Sub-pathway: (S)-dihydroorotate from bicarbonate
Step 1 of 3: carbamoyl-phosphate synthase (glutamine-hydrolyzing) (EC 6.3.5.5); glutaminase (EC 3.5.1.2). Genes: carA (SAMN04488134_101489, A0A1H8I0Q5), carA (SAMN04488134_10290, A0A1H8JX36)
  hydrogencarbonate + L-glutamine + 2 ATP + H2O = carbamoyl phosphate + L-glutamate + 2 ADP + phosphate + 2 H(+) [RHEA:18633]
  L-glutamine + H2O = L-glutamate + NH4(+) [RHEA:15889]
Step 1 of 3: carbamoyl-phosphate synthase (glutamine-hydrolyzing) (EC 6.3.5.5); carbamoyl-phosphate synthase (ammonia) (EC 6.3.4.16). Genes: carB (SAMN04488134_101488, A0A1H8I170), carB (SAMN04488134_10289, A0A1H8JW16)
  hydrogencarbonate + L-glutamine + 2 ATP + H2O = carbamoyl phosphate + L-glutamate + 2 ADP + phosphate + 2 H(+) [RHEA:18633]
  hydrogencarbonate + NH4(+) + 2 ATP = carbamoyl phosphate + 2 ADP + phosphate + 2 H(+) [RHEA:18029]
Step 2 of 3: aspartate carbamoyltransferase (EC 2.1.3.2). Genes: pyrB (SAMN04488134_101491, A0A1H8I183)
  carbamoyl phosphate + L-aspartate = N-carbamoyl-L-aspartate + phosphate + H(+) [RHEA:20013]
Step 3 of 3: dihydroorotase (EC 3.5.2.3). Genes: pyrC (SAMN04488134_101490, A0A1H8I102)
  (S)-dihydroorotate + H2O = N-carbamoyl-L-aspartate + H(+) [RHEA:24296]

Sub-pathway: orotate from (S)-dihydroorotate (NAD(+) route)
Step 1 of 1: dihydroorotate dehydrogenase (NAD(+)) (EC 1.3.1.14). Genes: pyrD (SAMN04488134_101486, A0A1H8HZV1)
  (S)-dihydroorotate + NAD(+) = orotate + NADH + H(+) [RHEA:13513]
  (S)-dihydroorotate + A = orotate + AH2 [RHEA:18073]

Sub-pathway: UMP from orotate
Step 1 of 2: orotate phosphoribosyltransferase (EC 2.4.2.10). Genes: pyrE (SAMN04488134_101484, A0A1H8I001)
  orotidine 5'-phosphate + diphosphate = orotate + 5-phospho-alpha-D-ribose 1-diphosphate [RHEA:10380]
Step 2 of 2: orotidine-5'-phosphate decarboxylase (EC 4.1.1.23). Genes: pyrF (SAMN04488134_101485, A0A1H8I050)
  orotidine 5'-phosphate + H(+) = UMP + CO2 [RHEA:11596]

Not placed at a step:
Other members. Genes: pyrK (SAMN04488134_101487, A0A1H8I140)
